Organism: Helianthus annuus
Source: MapMan bin assignment (PLAZA 5.0)

Genes assigned to this bin (1):
- HanXRQChr16g0497611

MapMan bin: Chromatin organisation > nucleosome remodeling > other chromatin remodeling activities > Rad54-like group > chromatin remodeling factor (RAD54)
Identifier: 12.4.8.1.1
Parent bin: Chromatin organisation > nucleosome remodeling > other chromatin remodeling activities > Rad54-like group
